Aromatic Compound degradation in Cobetia crustatorum JO1
Subsystem of EMBL GEMs Cobetia crustatorum JO1, a genome-scale metabolic model of Cobetia crustatorum JO1. It holds 4 reactions and 1 gene.
The model file names no subsystems; reactions are grouped by the subsystem or pathway that their identifiers have in BiGG, VMH, KEGG or MetaCyc, so a group may be only a fragment of its pathway.

1. Benzoylsuccinyl-CoA thiolase
   Coenzyme A + 4 H+ + O-Succinylbenzoyl-CoA ⇌ Succinyl-CoA + Benzoyl-CoA  (cytosol)

2. Succinyl:benzoate CoA transferase
   4 H+ + Succinyl-CoA + Benzoate ⇌ Succinate + Benzoyl-CoA  (cytosol)

3. Benzaldehyde dehydrogenase, EC 1.2.1.29
   H2O + Nicotinamide adenine dinucleotide + Benzaldehyde → 2 H+ + Nicotinamide adenine dinucleotide - reduced + Benzoate  (cytosol)
   Genes: WP_024951618.1

4. VNDH 2, EC 1.2.1.64
   H2O + Nicotinamide adenine dinucleotide + 4-Hydroxybenzaldehyde → 4-Hydroxybenzoate + 2 H+ + Nicotinamide adenine dinucleotide - reduced  (cytosol)
   Genes: WP_024951618.1